S-adenosyl-L-methionine biosynthesis

Organism: Cucumis melo
Source: MuskmelonCyc enzyme list, placed on PMN pathways by enzyme name (computationally predicted pathway/genome database)

Identifier: SAM-PWY
Synonyms: S-adenosylmethionine biosynthesis
Pathway class: S-adenosyl-L-methionine Biosynthesis
Part of: L-methionine salvage cycle I (bacteria and plants); L-methionine salvage cycle II (plants)
Linked pathways: L-methionine -> L-methionine biosynthesis I
Evidence in the reference record: experimental

Summary (from the reference record of this pathway):
The biosynthesis of S-adenosylmethionine (SAM), an important methyl donor, is from methionine. The condensation of methionine and ATP results in a positively charged and thus active sulfonium ion in SAM, and consequently the bounded methyl group can be easily transferred to methyl acceptors.

Reactions in order:
1. ATP + L-methionine + H2O => S-adenosyl-L-methionine + phosphate + diphosphate (EC 2.5.1.6; S-ADENMETSYN-RXN)
   enzyme: methionine adenosyltransferase, encoded by MELO3C024471.2, MELO3C023606.2, MELO3C012911.2

Genes (3): MELO3C024471.2, MELO3C023606.2, MELO3C012911.2
